Pathway: Drug metabolism - other enzymes - Girardinichthys multiradiatus (darkedged splitfin)
KEGG pathway gmu00983
Organism: Girardinichthys multiradiatus (darkedged splitfin) (Eukaryotes > Animals > Fishes > other Teleostei)
Derived from the reference map by orthology, which does not show that the pathway is active here.
Class: Metabolism > Xenobiotics biodegradation and metabolism

Reactions
* 5'-Deoxy-5-fluorocytidine => Doxifluridine (JP19/INN). 5'-Deoxy-5-fluorocytidine + H2O <=> 5'-Deoxy-5-fluorouridine + Ammonia (R08221, EC 3.5.4.5). Catalysed by cytidine deaminase: cdab (124856777), zgc:103586 (124880059).
* Doxifluridine (JP19/INN) => Fluorouracil (JP19/USP/INN). 5'-Deoxy-5-fluorouridine + Orthophosphate <=> 5-FU + 5-Deoxyribose-1-phosphate (R08222, EC 2.4.2.4). Catalysed by thymidine phosphorylase: 124883324.
* Fluorouracil (JP19/USP/INN) => 5,6-Dihydro-5-fluorouracil. 5-FU + NADPH + H+ <=> 5,6-Dihydro-5-fluorouracil + NADP+ (R08226, EC 1.3.1.2). Catalysed by dihydropyrimidine dehydrogenase (NADP+): dpydb (124869881).
* 5,6-Dihydro-5-fluorouracil => alpha-Fluoro-beta-ureidopropionic acid. 5,6-Dihydro-5-fluorouracil + H2O <=> alpha-Fluoro-beta-ureidopropionic acid (R08227, EC 3.5.2.2). Catalysed by dihydropyrimidinase: dpys (124866397).
* alpha-Fluoro-beta-ureidopropionic acid => alpha-Fluoro-beta-alanine. alpha-Fluoro-beta-ureidopropionic acid + H2O <=> alpha-Fluoro-beta-alanine + CO2 + Ammonia (R08228, EC 3.5.1.6). Catalysed by beta-ureidopropionase: upb1 (124878406).
* Fluorouracil (JP19/USP/INN) <=> 5-Fluorouridine. 5-FU + alpha-D-Ribose 1-phosphate <=> 5-Fluorouridine + Orthophosphate (R08229, EC 2.4.2.3). Catalysed by uridine phosphorylase: upp1 (124865723), upp2 (124870801).
* 5-Fluorouridine => 5-Fluorouridine monophosphate. 5-Fluorouridine + ATP <=> 5-Fluorouridine monophosphate + ADP (R08232, EC 2.7.1.48). Catalysed by uridine kinase: uckl1b (124868047), uck2b (124869682), uck1 (124872365), uck2a (124873267), uckl1a (124873394), si:ch211-243j20.2 (124882348).
* 5-Fluorouridine monophosphate => 5-Fluorouridine diphosphate. ATP + 5-Fluorouridine monophosphate <=> ADP + 5-Fluorouridine diphosphate (R11891, EC 2.7.4.14). Catalysed by UMP-CMP kinase: cmpk1 (124869905).
* 5-Fluorouridine diphosphate => 5-Fluorodeoxyuridine diphosphate. 5-Fluorodeoxyuridine diphosphate + Thioredoxin disulfide + H2O <=> 5-Fluorouridine diphosphate + Thioredoxin (R11893, EC 1.17.4.1). Catalysed by ribonucleoside-diphosphate reductase subunit M1: 124876466, 124884647; ribonucleoside-diphosphate reductase subunit M2: rrm2b (124878874), 124881547, 124882106.
* 5-Fluorodeoxyuridine diphosphate => 5-Fluorodeoxyuridine triphosphate. ATP + 5-Fluorodeoxyuridine diphosphate <=> ADP + 5-Fluorodeoxyuridine triphosphate (R11895, EC 2.7.4.6). Catalysed by nucleoside-diphosphate kinase: 124862178, 124862481, 124863201, 124863741, 124864126, 124865073, nme7 (124873609), 124875709, nme6 (124881501).
* 5-Fluorodeoxyuridine triphosphate => 5-Fluorodeoxyuridine monophosphate. 5-Fluorodeoxyuridine triphosphate + H2O <=> 5-Fluorodeoxyuridine monophosphate + Diphosphate (R11896, EC 3.6.1.23). Catalysed by dUTP diphosphatase: dut (124866794).
* 5-Fluorodeoxyuridine monophosphate => 5-Fluorodeoxyuridine diphosphate. ATP + 5-Fluorodeoxyuridine monophosphate <=> ADP + 5-Fluorodeoxyuridine diphosphate (R11892, EC 2.7.4.14). Catalysed by UMP-CMP kinase: cmpk1.
* 5-Fluorouridine diphosphate => 5-Fluorouridine triphosphate. ATP + 5-Fluorouridine diphosphate <=> ADP + 5-Fluorouridine triphosphate (R11894, EC 2.7.4.6). Catalysed by nucleoside-diphosphate kinase: 124862178, 124862481, 124863201, 124863741, 124864126, 124865073, nme7, 124875709, nme6.
* Fluorouracil (JP19/USP/INN) <=> Floxuridine (USP/INN). 5-FU + 2-Deoxy-D-ribose 1-phosphate <=> 5-Fluorodeoxyuridine + Orthophosphate (R08230, EC 2.4.2.4). Catalysed by thymidine phosphorylase: 124883324.
* Floxuridine (USP/INN) => 5-Fluorodeoxyuridine monophosphate. 5-Fluorodeoxyuridine + ATP <=> 5-Fluorodeoxyuridine monophosphate + ADP (R08233, EC 2.7.1.21). Catalysed by thymidine kinase: tk2 (124858604), tk1 (124868624).
* Fluorouracil (JP19/USP/INN) => 5-Fluorouridine monophosphate. 5-FU + 5-Phospho-alpha-D-ribose 1-diphosphate <=> 5-Fluorouridine monophosphate + Diphosphate (R08231, EC 2.4.2.10). Catalysed by uridine monophosphate synthetase: umps (124870909).
* Mercaptopurine (INN) => 6-Thiourate. 6-Mercaptopurine + 2 H2O + 2 Oxygen <=> 6-Thiourate + 2 Hydrogen peroxide (R08235, EC 1.17.3.2). Catalysed by xanthine dehydrogenase/oxidase: xdh (124861394).
* Mercaptopurine (INN) => 6-Methylmercaptopurine. 6-Mercaptopurine + S-Adenosyl-L-methionine <=> 6-Methylmercaptopurine + S-Adenosyl-L-homocysteine (R08236, EC 2.1.1.67). Catalysed by thiopurine S-methyltransferase: 124879902.
* 6-Methylmercaptopurine => 6-Methylthiopurine 5'-monophosphate ribonucleotide. 6-Methylmercaptopurine + 5-Phospho-alpha-D-ribose 1-diphosphate <=> 6-Methylthiopurine 5'-monophosphate ribonucleotide + Diphosphate (R08238, EC 2.4.2.8). Catalysed by hypoxanthine phosphoribosyltransferase: hprt1l (124855968), hprt1 (124860989).
* Mercaptopurine (INN) => 6-Thioinosine-5'-monophosphate. 6-Mercaptopurine + 5-Phospho-alpha-D-ribose 1-diphosphate <=> 6-Thioinosine-5'-monophosphate + Diphosphate (R08237, EC 2.4.2.8). Catalysed by hypoxanthine phosphoribosyltransferase: hprt1l, hprt1.
* 6-Thioinosine-5'-monophosphate => 6-Methylthiopurine 5'-monophosphate ribonucleotide. 6-Thioinosine-5'-monophosphate + S-Adenosyl-L-methionine <=> 6-Methylthiopurine 5'-monophosphate ribonucleotide + S-Adenosyl-L-homocysteine (R08239, EC 2.1.1.67). Catalysed by thiopurine S-methyltransferase: 124879902.
* 6-Thioinosine-5'-monophosphate => 6-Thioxanthine 5'-monophosphate. 6-Thioinosine-5'-monophosphate + NAD+ + H2O <=> 6-Thioxanthine 5'-monophosphate + NADH + H+ (R08240, EC 1.1.1.205). Catalysed by IMP dehydrogenase: 124858825, impdh2 (124866542), impdh1b (124882848).
* 6-Thioxanthine 5'-monophosphate => 6-Thioguanosine monophosphate. 6-Thioxanthine 5'-monophosphate + ATP + L-Glutamine + H2O <=> 6-Thioguanosine monophosphate + AMP + Diphosphate + L-Glutamate (R08244, EC 6.3.5.2). Catalysed by GMP synthase (glutamine-hydrolysing): gmps (124884237).
* 6-Thioguanosine monophosphate => 6-Methylthioguanosine monophosphate. 6-Thioguanosine monophosphate + S-Adenosyl-L-methionine <=> 6-Methylthioguanosine monophosphate + S-Adenosyl-L-homocysteine (R08246, EC 2.1.1.67). Catalysed by thiopurine S-methyltransferase: 124879902.
* 6-Mercaptopurine ribonucleoside triphosphate => 6-Thioinosine-5'-monophosphate. 6-Mercaptopurine ribonucleoside triphosphate + H2O <=> 6-Thioinosine-5'-monophosphate + Diphosphate (R08243, EC 3.6.1.66). Catalysed by XTP/dITP diphosphohydrolase: itpa (124874112).
* Tioguanine (INN) => 6-Thioguanosine monophosphate. Thioguanine + 5-Phospho-alpha-D-ribose 1-diphosphate <=> 6-Thioguanosine monophosphate + Diphosphate (R08245, EC 2.4.2.8). Catalysed by hypoxanthine phosphoribosyltransferase: hprt1l, hprt1.
* Isoniazid (JP19/USP/INN) => N-Acetylisoniazid. Acetyl-CoA + Isoniazid <=> CoA + N-Acetylisoniazid (R08248, EC 2.3.1.5). Catalysed by arylamine N-acetyltransferase: 124867200, 124867201, 124867202.
* Acetylhydrazine => N,N'-Diacetylhydrazine. Acetyl-CoA + Acetylhydrazine <=> CoA + N,N'-Diacetylhydrazine (R08250, EC 2.3.1.5). Catalysed by arylamine N-acetyltransferase: 124867200, 124867201, 124867202.
* Hydrazine => Acetylhydrazine. Acetyl-CoA + Hydrazine <=> CoA + Acetylhydrazine (R11902, EC 2.3.1.5). Catalysed by arylamine N-acetyltransferase: 124867200, 124867201, 124867202.
* Hepatotoxins => R-S-Glutathione. Hepatotoxins + Glutathione <=> R-S-Glutathione (R11905, EC 2.5.1.18). Catalysed by glutathione S-transferase: mgst3b (124855161), 124855654, 124858789, 124859575, gsta.1 (124859596), mgst2 (124860287), 124866800, mgst3a (124869668), gstt1b (124870928), 124877310, gstt2 (124878140), 124878774, 124878838, 124879977, 124884942.
* SN-38 => SN38 glucuronide. SN-38 + UDP-glucuronate <=> SN38 glucuronide + UDP (R08259, EC 2.4.1.17). Catalysed by glucuronosyltransferase: 124860189, 124866826, 124867166, 124867641, 124868046, 124870053, 124870054, 124871710, 124874663, 124876046, 124876398, 124877416, 124877417, 124877927, 124878577, ugt5g1 (124880765), 124880766, 124882708.
* SN38 glucuronide => SN-38. SN38 glucuronide + H2O <=> SN-38 + D-Glucuronate (R08260, EC 3.2.1.31). Catalysed by beta-glucuronidase: gusb (124876715).
